Solute transport > carrier-mediated transport > CDF superfamily > CaCA family > magnesium cation:proton antiporter (MHX)
Carica papaya, MapMan bin assignment (PLAZA 5.0)

Identifier: 24.2.9.1.3
Parent bin: Solute transport > carrier-mediated transport > CDF superfamily > CaCA family

Genes assigned to this bin (1):
- Cpa.g.sc9.258
